Iron-sulfur cluster biosynthesis in Photorhabdus stackebrandtii

Class: Cofactor biosynthesis. Proteins placed by automatic annotation (unreviewed entries).

Member: cysteine desulfurase (EC 2.8.1.7). Genes: iscS (C5470_03100, A0A7X5TJ31)
  (sulfur carrier)-H + L-cysteine = (sulfur carrier)-SH + L-alanine [RHEA:43892]
Member: cysteine desulfurase (EC 2.8.1.7); selenocysteine lyase (EC 4.4.1.16). Genes: sufS (C5470_03325, A0A7X5QJQ0)
  (sulfur carrier)-H + L-cysteine = (sulfur carrier)-SH + L-alanine [RHEA:43892]
  L-selenocysteine + AH2 = hydrogenselenide + L-alanine + A + H(+) [RHEA:11632]
Other members. Genes: sufE (C5470_03330, A0A7X5QJQ3)
